Organism: candidate division MSBL1 archaeon SCGC-AAA261F19. Proteins placed by automatic annotation (unreviewed entries).

Sub-pathway: L-histidine from 5-phospho-alpha-D-ribose 1-diphosphate
Step 1 of 9: ATP phosphoribosyltransferase (EC 2.4.2.17). Genes: hisG (AKJ45_01845, A0A133VA87)
  1-(5-phospho-beta-D-ribosyl)-ATP + diphosphate = 5-phospho-alpha-D-ribose 1-diphosphate + ATP [RHEA:18473]
Step 2 of 9: phosphoribosyl-ATP diphosphatase (EC 3.6.1.31). Genes: AKJ45_02600 (A0A133V9E7), AKJ45_01810 (A0A133VAB4)
  1-(5-phospho-beta-D-ribosyl)-ATP + H2O = 1-(5-phospho-beta-D-ribosyl)-5'-AMP + diphosphate + H(+) [RHEA:22828]
Step 3 of 9: phosphoribosyl-AMP cyclohydrolase (EC 3.5.4.19). Genes: hisI (AKJ45_02635, A0A133V9D1)
  1-(5-phospho-beta-D-ribosyl)-5'-AMP + H2O = 1-(5-phospho-beta-D-ribosyl)-5-[(5-phospho-beta-D-ribosylamino)methylideneamino]imidazole-4-carboxamide [RHEA:20049]
Step 4 of 9: 1-(5-phosphoribosyl)-5-[(5-phosphoribosylamino)methylideneamino]imidazole-4-carboxamide isomerase (EC 5.3.1.16). Genes: hisA (AKJ45_01840, A0A133VA77)
  1-(5-phospho-beta-D-ribosyl)-5-[(5-phospho-beta-D-ribosylamino)methylideneamino]imidazole-4-carboxamide = 5-[(5-phospho-1-deoxy-D-ribulos-1-ylimino)methylamino]-1-(5-phospho-beta-D-ribosyl)imidazole-4-carboxamide [RHEA:15469]
Step 5 of 9: imidazole glycerol-phosphate synthase (EC 4.3.2.10). Genes: hisF (AKJ45_01820, A0A133VA81)
  5-[(5-phospho-1-deoxy-D-ribulos-1-ylimino)methylamino]-1-(5-phospho-beta-D-ribosyl)imidazole-4-carboxamide + L-glutamine = D-erythro-1-(imidazol-4-yl)glycerol 3-phosphate + 5-amino-1-(5-phospho-beta-D-ribosyl)imidazole-4-carboxamide + L-glutamate + H(+) [RHEA:24793]
Step 6 of 9: imidazoleglycerol-phosphate dehydratase (EC 4.2.1.19). Genes: hisB (AKJ45_01835, A0A133VA71)
  D-erythro-1-(imidazol-4-yl)glycerol 3-phosphate = 3-(imidazol-4-yl)-2-oxopropyl phosphate + H2O [RHEA:11040]
Step 7 of 9: histidinol-phosphate transaminase (EC 2.6.1.9). Genes: hisC (AKJ45_01850, A0A133VA90)
  L-histidinol phosphate + 2-oxoglutarate = 3-(imidazol-4-yl)-2-oxopropyl phosphate + L-glutamate [RHEA:23744]
Step 9 of 9: histidinol dehydrogenase (EC 1.1.1.23). Genes: hisD (AKJ45_01815, A0A133VA40)
  L-histidinol + 2 NAD(+) + H2O = L-histidine + 2 NADH + 3 H(+) [RHEA:20641]

Pathway: L-histidine biosynthesis (amino-acid biosynthesis) in candidate division MSBL1 archaeon SCGC-AAA261F19.
